Pathway: Carbon fixation in photosynthetic organisms - Acidaminococcus intestini
KEGG pathway ain00710
Organism: Acidaminococcus intestini (Prokaryotes > Bacteria > other Bacillota > Acidaminococcus)
The steps and any description are KEGG's general ones. This genome's genes are matched to them by orthology.
Class: Metabolism > Energy metabolism

Reductive pentose phosphate cycle (Calvin cycle) (module M00165, partly present)
1. CO2 + D-Ribulose 1,5-bisphosphate => 3-Phospho-D-glycerate. Reaction R00024. No gene is listed for this step.
2. 3-Phospho-D-glycerate => 3-Phospho-D-glyceroyl phosphate. ATP + 3-Phospho-D-glycerate <=> ADP + 3-Phospho-D-glyceroyl phosphate (R01512, EC 2.7.2.3). Catalysed by phosphoglycerate kinase: pgk (Acin_1482).
3. 3-Phospho-D-glyceroyl phosphate => D-Glyceraldehyde 3-phosphate. D-Glyceraldehyde 3-phosphate + Orthophosphate + NAD+ <=> 3-Phospho-D-glyceroyl phosphate + NADH + H+ (R01061, EC 1.2.1.12). Catalysed by glyceraldehyde 3-phosphate dehydrogenase (phosphorylating): gapA (Acin_1483).
4. D-Glyceraldehyde 3-phosphate <=> Glycerone phosphate (R01015, EC 5.3.1.1). Catalysed by triosephosphate isomerase (TIM): pgk.
5. D-Glyceraldehyde 3-phosphate + Glycerone phosphate => D-Fructose 1,6-bisphosphate. D-Fructose 1,6-bisphosphate <=> Glycerone phosphate + D-Glyceraldehyde 3-phosphate (R01068, EC 4.1.2.13). Catalysed by fructose-bisphosphate aldolase, class II: fbaA (Acin_1123).
6. D-Fructose 1,6-bisphosphate => D-Fructose 6-phosphate. D-Fructose 1,6-bisphosphate + H2O <=> D-Fructose 6-phosphate + Orthophosphate (R00762, EC 3.1.3.11). Catalysed by fructose-1,6-bisphosphatase II: glpX (Acin_0781).
7. D-Fructose 6-phosphate + D-Glyceraldehyde 3-phosphate <=> D-Erythrose 4-phosphate + D-Xylulose 5-phosphate (R01067, EC 2.2.1.1). Catalysed by transketolase: tktA (Acin_0390).
8. D-Erythrose 4-phosphate + Glycerone phosphate => Sedoheptulose 1,7-bisphosphate. Sedoheptulose 1,7-bisphosphate <=> Glycerone phosphate + D-Erythrose 4-phosphate (R01829, EC 4.1.2.13). Catalysed by fructose-bisphosphate aldolase, class II: fbaA.
9. From the product of step 7: D-Erythrose 4-phosphate + D-Fructose 6-phosphate => Sedoheptulose 7-phosphate + D-Glyceraldehyde 3-phosphate. Reaction R08575. No gene is listed for this step.
10. From the product of step 8: Sedoheptulose 1,7-bisphosphate => Sedoheptulose 7-phosphate. Reaction R01845. No gene is listed for this step.
11. Sedoheptulose 7-phosphate + D-Glyceraldehyde 3-phosphate <=> D-Ribose 5-phosphate + D-Xylulose 5-phosphate (R01641, EC 2.2.1.1). Catalysed by transketolase: tktA.
12. D-Ribose 5-phosphate <=> D-Ribulose 5-phosphate (R01056, EC 5.3.1.6). Catalysed by ribose 5-phosphate isomerase B: rpiB (Acin_0553).
13. From the product of step 11: D-Xylulose 5-phosphate => D-Ribulose 5-phosphate. D-Ribulose 5-phosphate <=> D-Xylulose 5-phosphate (R01529, EC 5.1.3.1). Catalysed by ribulose-phosphate 3-epimerase: rpe (Acin_0356).
14. D-Ribulose 5-phosphate => D-Ribulose 1,5-bisphosphate. Reaction R01523. No gene is listed for this step.

Further reactions
* Oxaloacetate => Phosphoenolpyruvate. ATP + Oxaloacetate <=> ADP + Phosphoenolpyruvate + CO2 (R00341, EC 4.1.1.49). Catalysed by phosphoenolpyruvate carboxykinase (ATP): pckA (Acin_0475).
